Carbohydrate-active enzymes of one genome, by CAZy family (locus or protein name [GenBank protein]).
Glycoside Hydrolases (GH) in 9 proteins; GlycosylTransferases (GT) in 26 proteins; Carbohydrate-Binding Modules (CBM) in 1 proteins

GH13
  AArcCO_0505 (Amya2) [UWG49828.1]
  AArcCO_1156 (Amya3) [UWG50469.1]
  AArcCO_1157 (Amya4) [UWG50470.1]
GH15
  AArcCO_0499 (Sga1-2) [UWG49822.1]
GH15+GH15
  AArcCO_0495 (Sga1) [UWG49818.1]
GH32
  AArcCO_0992 (SacC) [UWG50309.1]
GH68
  AArcCO_0991 [UWG50308.1]
GH77
  AArcCO_0494 (MalQ) [UWG49817.1]
GT2
  AArcCO_0852 (Aglo2) [UWG50170.1]
  AArcCO_0865 [UWG50183.1]
  AArcCO_1127 [UWG50440.1]
  AArcCO_0874 (Aglo3) [UWG50192.1]
  AArcCO_1994 (AglD) [UWG51291.1]
  AArcCO_1899 [UWG51197.1]
  AArcCO_0680 (AglO) [UWG50002.1]
  AArcCO_0368 [UWG49694.1]
  AArcCO_2730 (Aglo4) [UWG52008.1]
  AArcCO_1718 [UWG51018.1]
GT4
  AArcCO_2720 (Agll4) [UWG51998.1]
  AArcCO_2349 (Agll3) [UWG51641.1]
  AArcCO_2735 (Agll7) [UWG52013.1]
  AArcCO_0850 (RfaG) [UWG50168.1]
  AArcCO_2341 (Agll2) [UWG51633.1]
  AArcCO_0855 (Rfag2) [UWG50173.1]
  AArcCO_2828 (Rfag5) [UWG52105.1]
  AArcCO_2733 (Agll6) [UWG52011.1]
  AArcCO_1222 (AglL) [UWG50532.1]
  AArcCO_2721 (Agll5) (fragment) [UWG51999.1]
  AArcCO_2348 (Rfag4) [UWG51640.1]
GT66
  AArcCO_1126 (Agls2) [UWG50439.1]
  AArcCO_0417 (AglS) [UWG49743.1]
GT81
  AArcCO_0373 [UWG49699.1]
GTnc
  AArcCO_0846 [UWG50164.1]
  AArcCO_0870 (Rfag3) [UWG50188.1]
CBM34+GH13
  AArcCO_0501 (AmyA) [UWG49824.1]

This is Halalkaliarchaeum sp. AArc-CO.